Cell cycle organisation > mitosis and meiosis > meiotic recombination > meiotic crossover > class I interference-sensitive crossover pathway > double Holliday junction resolving protein (MLH3)
Oryza brachyantha, MapMan bin assignment (PLAZA 5.0)

Identifier: 13.3.5.5.1.6
Parent bin: Cell cycle organisation > mitosis and meiosis > meiotic recombination > meiotic crossover > class I interference-sensitive crossover pathway

Genes assigned to this bin (1):
- OB09G25540
